Organism: Fusobacterium necrogenes. Proteins placed by automatic annotation (unreviewed entries).

Sub-pathway: sirohydrochlorin from precorrin-2
Step 1 of 1: precorrin-2 dehydrogenase (EC 1.3.1.76). Genes: cysG_2 (NCTC10723_01698, A0A377GZ01)
  precorrin-2 + NAD(+) = sirohydrochlorin + NADH + 2 H(+) [RHEA:15613]

Pathway: siroheme biosynthesis (porphyrin-containing compound metabolism) in Fusobacterium necrogenes.
